indole-3-acetate inactivation VIII

Organism: Cicer arietinum ICC4958
Source: Carietinum_icc4958Cyc enzyme list, placed on PMN pathways by enzyme name (computationally predicted pathway/genome database)

Identifier: PWY-6219
Synonyms: IAA-amino acid conjugate biosynthesis; indole-3-acetyl-amino acid conjugate biosynthesis; IAA-amide conjugate biosynthesis
Pathway class: Indole-3-acetate Inactivation
Evidence in the reference record: experimental
References: PMID 15659623

Summary (from the reference record of this pathway):
Indole-3-acetic acid (IAA), a prevalent form of auxin, is an important phytohormone that affects many aspects of plant development throughout the whole plant life cycle. IAA also plays a crucial role in allowing plants to respond to the biotic and abiotic stimuli they encounter [PMID 15749753]. IAA is subject to a number of biochemical modifications that regulate its activity and allow plants to fine tune their levels of active auxin [PMID 15749753]. IAA can be conjugated to a number of amino acids through the activity of enzymes with structural similarity to the firefly luciferase family of adenylate forming enzymes [PMID 15659623]. Some of these amino acid modifications can be reversed through the activity of amido hydrolases [PMID 7792259, 10072397], suggesting that some compounds, such as IAA-alanine and IAA-leucine, are storage forms of auxin that can be metabolized to contribute to the pool of free auxin [PMID 15659623]. Other IAA-amino acid conjugates, such as IAA-aspartate, are targeted for further breakdown ([PMID 9733548] (see indole-3-acetate degradation IV) and act as intermediates in IAA catabolic pathways. Given the importance of auxin homeostatic maintenance, the transcripts encoding several IAA-amido synthetases are up-regulated in response to applications of free auxin (rev in [PMID 15659623]). Together with an array of other IAA-based modification pathways (see superpathway of indole-3-acetate conjugate biosynthesis), IAA-amino acid conjugation appears to play a vital role in regulating the active levels of a potent phytohormone.

Reactions in order:
1. (indol-3-yl)acetate + L-phenylalanine + ATP => H+ + indole-3-acetyl-phenylalanine + AMP + diphosphate (EC 6.3; RXN-9084)
   enzyme: indole-3-acetyl-phenylalanine synthetase, encoded by Ca_20291, Ca_25795, Ca_03961, Ca_09884, Ca_04205, Ca_22765
2. (indol-3-yl)acetate + L-valine + ATP => H+ + indole-3-acetyl-valine + AMP + diphosphate (EC 6.3; RXN-9083)
   enzyme: indole-3-acetyl-valine synthetase, encoded by Ca_20291, Ca_25795, Ca_03961, Ca_04205, Ca_22765
3. (indol-3-yl)acetate + L-glutamine + ATP => H+ + indole-3-acetyl-glutamine + AMP + diphosphate (EC 6.3; RXN-2948)
   enzyme: indole-3-acetyl-glutamine synthetase, encoded by Ca_20291, Ca_25795, Ca_03961, Ca_09884
   follows step 1
4. (indol-3-yl)acetate + L-glutamate + ATP => H+ + indole-3-acetyl-glutamate + AMP + diphosphate (EC 6.3; RXN-2947)
   enzyme: indole-3-acetyl-glutamate synthetase, encoded by Ca_20291, Ca_25795, Ca_03961, Ca_09884, Ca_04205, Ca_22765
   follows step 1, 2
5. (indol-3-yl)acetate + L-aspartate + ATP => H+ + indole-3-acetyl-L-aspartate + AMP + diphosphate (EC 6.3; RXN-2946)
   enzyme: indole-3-acetyl-aspartate synthetase, encoded by Ca_20291, Ca_25795, Ca_03961, Ca_09884, Ca_04205, Ca_22765
   follows step 1, 2, 3
6. (indol-3-yl)acetate + L-alanine + ATP => H+ + indole-3-acetyl-L-alanine + AMP + diphosphate (EC 6.3; RXN-2944)
   enzyme: indole-3-acetyl-alanine synthetase, encoded by Ca_20291, Ca_25795, Ca_03961, Ca_09884
   follows step 1, 2, 3, 4
7. (indol-3-yl)acetate + L-leucine + ATP => H+ + indole-3-acetyl-L-leucine + diphosphate + AMP (EC 6.3; RXN-2945)
   no enzyme is linked to this step in the database
   follows step 1, 2, 3, 4, 5

Genes (6): Ca_20291, Ca_25795, Ca_03961, Ca_09884, Ca_04205, Ca_22765
